(R)-pantothenate biosynthesis in Janthinobacterium agaricidamnosum

Class: Cofactor biosynthesis. Proteins placed by automatic annotation (unreviewed entries).

Sub-pathway: (R)-pantoate from 3-methyl-2-oxobutanoate
Step 1 of 2: 3-methyl-2-oxobutanoate hydroxymethyltransferase (EC 2.1.2.11). Genes: panB (D9M09_24050, A0A3G2EIL9)
  (6R)-5,10-methylene-5,6,7,8-tetrahydrofolate + 3-methyl-2-oxobutanoate + H2O = 2-dehydropantoate + (6S)-5,6,7,8-tetrahydrofolate [RHEA:11824]

Sub-pathway: (R)-pantothenate from (R)-pantoate and beta-alanine
Step 1 of 1: pantoate--beta-alanine ligase (AMP-forming) (EC 6.3.2.1). Genes: panC (D9M09_07960, A0A3G2E770)
  (R)-pantoate + beta-alanine + ATP = (R)-pantothenate + AMP + diphosphate + H(+) [RHEA:10912]
